# Glycine, serine and threonine metabolism - Ovis aries (sheep)
KEGG pathway oas00260
Organism: Ovis aries (sheep) (Eukaryotes > Animals > Mammals > Artiodactyla)
The steps and any description are KEGG's general ones. This genome's genes are matched to them by orthology.
Class: Metabolism > Amino acid metabolism

Serine is derived from 3-phospho-D-glycerate, an intermediate of glycolysis, and glycine is derived from serine. Threonine is an essential amino acid, which animals cannot synthesize. In bacteria and plants, threonine is derived from aspartate.

Serine biosynthesis, glycerate-3P => serine (module M00020, complete in this genome)
1) 3-Phospho-D-glycerate <=> 3-Phosphonooxypyruvate. 3-Phospho-D-glycerate + NAD+ <=> 3-Phosphonooxypyruvate + NADH + H+ (R01513, EC 1.1.1.95). Catalysed by D-3-phosphoglycerate dehydrogenase / 2-oxoglutarate reductase: PHGDH (101111328).
2) 3-Phosphonooxypyruvate <=> O-Phospho-L-serine. O-Phospho-L-serine + 2-Oxoglutarate <=> 3-Phosphonooxypyruvate + L-Glutamate (R04173, EC 2.6.1.52). Catalysed by phosphoserine aminotransferase: PSAT1 (101120382).
3) O-Phospho-L-serine => L-Serine. O-Phospho-L-serine + H2O <=> L-Serine + Orthophosphate (R00582, EC 3.1.3.3). Catalysed by phosphoserine phosphatase: PSPH (100145875).

Betaine biosynthesis, choline => betaine (module M00555, complete in this genome)
1) Choline => Betaine aldehyde. Choline + Acceptor <=> Betaine aldehyde + Reduced acceptor (R01025, EC 1.1.99.1). Catalysed by choline dehydrogenase: CHDH (101106116).
2) Betaine aldehyde => Betaine. Betaine aldehyde + NAD+ + H2O <=> Betaine + NADH + 2 H+ (R02565, EC 1.2.1.8). Catalysed by aldehyde dehydrogenase family 7 member A1: ALDH7A1 (101108127). Alternatively: Betaine aldehyde + NADP+ + H2O <=> Betaine + NADPH + 2 H+ (R02566, EC 1.2.1.8). Catalysed by aldehyde dehydrogenase family 7 member A1: ALDH7A1.

Glycine cleavage system (module M00621, complete in this genome)
1) Glycine + Lipoylprotein <=> [Protein]-S8-aminomethyldihydrolipoyllysine + CO2 (R03425, EC 1.4.4.2). Catalysed by glycine cleavage system P protein (glycine dehydrogenase): GLDC (101117476).
2) [Protein]-S8-aminomethyldihydrolipoyllysine + Tetrahydrofolate <=> Dihydrolipoylprotein + 5,10-Methylenetetrahydrofolate + Ammonia (R04125, EC 2.1.2.10). Catalysed by glycine cleavage system T protein (aminomethyltransferase): AMT (101104276).
3) Dihydrolipoylprotein => Lipoylprotein. Dihydrolipoylprotein + NAD+ <=> Lipoylprotein + NADH + H+ (R03815, EC 1.8.1.4). Catalysed by dihydrolipoyl dehydrogenase: DLD (101105152).
4) From the substrate of step 2: Glycine + Tetrahydrofolate => Ammonia + 5,10-Methylenetetrahydrofolate. Glycine + Tetrahydrofolate + NAD+ <=> 5,10-Methylenetetrahydrofolate + Ammonia + CO2 + NADH + H+ (R01221, EC 1.4.1.27). Catalysed by glycine cleavage system P protein (glycine dehydrogenase): GLDC; dihydrolipoyl dehydrogenase: DLD; glycine cleavage system T protein (aminomethyltransferase): AMT; glycine cleavage system H protein: GCSH (101120772), 101110116, 114116451, 114113596, 114113605.

Betaine metabolism, animals, betaine => glycine (module M00974, complete in this genome)
1) Betaine => N,N-Dimethylglycine. Betaine + L-Homocysteine <=> N,N-Dimethylglycine + L-Methionine (R02821, EC 2.1.1.5). Catalysed by betaine-homocysteine S-methyltransferase: BHMT (101113853).
2) N,N-Dimethylglycine => Sarcosine. N,N-Dimethylglycine + Tetrahydrofolate + Electron-transferring flavoprotein <=> Sarcosine + 5,10-Methylenetetrahydrofolate + Reduced electron-transferring flavoprotein (R01565, EC 1.5.8.4). Catalysed by dimethylglycine dehydrogenase: DMGDH (101113594).
3) Sarcosine => Glycine. Sarcosine + Tetrahydrofolate + Electron-transferring flavoprotein <=> Glycine + 5,10-Methylenetetrahydrofolate + Reduced electron-transferring flavoprotein (R00611, EC 1.5.8.3). Catalysed by sarcosine dehydrogenase: SARDH (101110407).

Cysteine biosynthesis, homocysteine + serine => cysteine (module M00338, complete in this genome)
1) L-Serine + L-Homocysteine => L-Cystathionine. L-Serine + L-Homocysteine <=> L-Cystathionine + H2O (R01290, EC 4.2.1.22). Catalysed by cystathionine beta-synthase: CBS (101106301).
2) L-Cystathionine <=> L-Cysteine. L-Cystathionine + H2O <=> L-Cysteine + Ammonia + 2-Oxobutanoate (R01001, EC 4.4.1.1). Catalysed by cystathionine gamma-lyase: CTH (101118487).

Creatine pathway (module M00047, complete in this genome)
1) L-Arginine => Guanidinoacetate. L-Arginine + Glycine <=> L-Ornithine + Guanidinoacetate (R00565, EC 2.1.4.1). Catalysed by glycine amidinotransferase: GATM (100174904).
2) Guanidinoacetate => Creatine. S-Adenosyl-L-methionine + Guanidinoacetate <=> S-Adenosyl-L-homocysteine + Creatine (R01883, EC 2.1.1.2). Catalysed by guanidinoacetate N-methyltransferase: GAMT (101114955).
3) Creatine => Phosphocreatine. ATP + Creatine <=> ADP + Phosphocreatine (R01881, EC 2.7.3.2). Catalysed by creatine kinase: CKB (100190977), 101108520, CKMT2 (101122189); creatine kinase M-type: CKM (101112841).
4) Phosphocreatine => Creatinine. Phosphocreatine <=> Creatinine + Orthophosphate (R07420). Non-enzymatic.

Further reactions
- Sarcosine => Glycine. Sarcosine + H2O + Oxygen <=> Glycine + Formaldehyde + Hydrogen peroxide (R00610, EC 1.5.3.1). Catalysed by sarcosine oxidase / L-pipecolate oxidase: PIPOX (101108928).
- Glycine <=> L-Serine. 5,10-Methylenetetrahydrofolate + Glycine + H2O <=> Tetrahydrofolate + L-Serine (R00945, EC 2.1.2.1). Catalysed by glycine hydroxymethyltransferase: SHMT1 (443544), SHMT2 (101101880).
- L-Serine => Pyruvate. L-Serine <=> Pyruvate + Ammonia (R00220, EC 4.3.1.17, 4.3.1.19). Catalysed by L-serine/L-threonine ammonia-lyase: SDSL (101112089), SDS (101112348).
- L-Threonine <=> Glycine. L-Threonine <=> Glycine + Acetaldehyde (R00751, EC 4.1.2.48). Catalysed by threonine aldolase: 101113775.
- Glycine => Glyoxylate. Glycine + H2O + Oxygen <=> Glyoxylate + Ammonia + Hydrogen peroxide (R00366, EC 1.4.3.3). Catalysed by D-amino-acid oxidase: DAO (101115829).
- Glycine <=> Sarcosine. S-Adenosyl-L-methionine + Glycine <=> S-Adenosyl-L-homocysteine + Sarcosine (R00367, EC 2.1.1.20). Catalysed by glycine N-methyltransferase: GNMT (101111134).
- Glycine <=> L-2-Amino-3-oxobutanoic acid. Acetyl-CoA + Glycine <=> CoA + L-2-Amino-3-oxobutanoic acid (R00371, EC 2.3.1.29). Catalysed by glycine C-acetyltransferase: GCAT (101102469).
- Aminoacetone => Methylglyoxal. Aminoacetone + H2O + Oxygen <=> Methylglyoxal + Ammonia + Hydrogen peroxide (R02529, EC 1.4.3.21, 1.4.3.4). Catalysed by monoamine oxidase: MAOA (101106401), MAOB (101106659); primary-amine oxidase: 101112584, AOC2 (101106783), 101113086, AOC3 (101112335), 101112834.
- Glycine <=> Glyoxylate. Glycine + 2-Oxoglutarate <=> Glyoxylate + L-Glutamate (R00372, EC 2.6.1.44). Catalysed by alanine-glyoxylate transaminase / (R)-3-amino-2-methylpropionate-pyruvate transaminase: AGXT2 (101111660); alanine-glyoxylate transaminase / serine-glyoxylate transaminase / serine-pyruvate transaminase: AGXT (101103446).
- Glycine => 5-Aminolevulinate. Succinyl-CoA + Glycine <=> 5-Aminolevulinate + CoA + CO2 (R00830, EC 2.3.1.37). Catalysed by 5-aminolevulinate synthase: ALAS2 (101115684), ALAS1 (101112853).
- Glycine <=> L-Allothreonine. L-Allothreonine <=> Glycine + Acetaldehyde (R06171, EC 4.1.2.48). Catalysed by threonine aldolase: 101113775.
- L-Threonine => 2-Oxobutanoate. L-Threonine <=> 2-Oxobutanoate + Ammonia (R00996, EC 4.3.1.19). Catalysed by L-serine/L-threonine ammonia-lyase: SDSL, SDS.
- L-Threonine => L-2-Amino-3-oxobutanoic acid. L-Threonine + NAD+ <=> L-2-Amino-3-oxobutanoic acid + NADH + H+ (R01465, EC 1.1.1.103). Catalysed by threonine 3-dehydrogenase: 101118164, 101121085.
- L-Serine <=> Hydroxypyruvate. L-Serine + Pyruvate <=> Hydroxypyruvate + L-Alanine (R00585, EC 2.6.1.51). Catalysed by alanine-glyoxylate transaminase / serine-glyoxylate transaminase / serine-pyruvate transaminase: AGXT.
- L-Serine <=> Glycine. L-Serine + Glyoxylate <=> Hydroxypyruvate + Glycine (R00588, EC 2.6.1.45). Catalysed by alanine-glyoxylate transaminase / serine-glyoxylate transaminase / serine-pyruvate transaminase: AGXT.
- L-Serine <=> D-Serine (R00589, EC 5.1.1.18). Catalysed by serine racemase: SRR (101118200).
- L-Serine => L-Cysteine. L-Serine + Hydrogen sulfide <=> L-Cysteine + H2O (R00891, EC 4.2.1.22). Catalysed by cystathionine beta-synthase: CBS.
- D-Glycerate <=> Hydroxypyruvate. D-Glycerate + NAD+ <=> Hydroxypyruvate + NADH + H+ (R01388, EC 1.1.1.81). Catalysed by glyoxylate/hydroxypyruvate reductase: GRHPR (101108191).
- D-Glycerate <=> Hydroxypyruvate. D-Glycerate + NADP+ <=> Hydroxypyruvate + NADPH + H+ (R01392, EC 1.1.1.79, 1.1.1.81). Catalysed by glyoxylate/hydroxypyruvate reductase: GRHPR.
- D-Glycerate => 2-Phospho-D-glycerate. D-Glycerate + ATP <=> 2-Phospho-D-glycerate + ADP (R08572, EC 2.7.1.165). Catalysed by glycerate 2-kinase: GLYCTK (101111913).
- 2-Phospho-D-glycerate <=> 3-Phospho-D-glycerate (R01518, EC 5.4.2.11). Catalysed by 2,3-bisphosphoglycerate-dependent phosphoglycerate mutase: PGAM1 (101108532), PGAM2 (101123502), 101114294, 101120366; bisphosphoglycerate/phosphoglycerate mutase: BPGM (101121089).

Compounds on the reference map, across all species
CO2; Ammonia; Pyruvate; Glycine; Glyoxylate; L-Aspartate; L-Serine; L-Tryptophan; L-Cysteine; Tetrahydrofolate; 2-Oxobutanoate; Choline; 5,10-Methylenetetrahydrofolate; Hydroxypyruvate; L-Threonine; 3-Phospho-D-glycerate; Sarcosine; D-Glycerate; L-Homoserine; Creatine; 5-Aminolevulinate; L-Aspartate 4-semialdehyde; Methylglyoxal; Betaine aldehyde; Guanidinoacetate; 2-Phospho-D-glycerate; Betaine; D-Serine; 1,3-Diaminopropane; O-Phospho-L-serine; N,N-Dimethylglycine; O-Phospho-L-homoserine; [Protein]-S8-aminomethyldihydrolipoyllysine; Aminoacetone; Lipoylprotein; L-Cystathionine; Phosphatidylserine; Dihydrolipoylprotein; 4-Phospho-L-aspartate; (R)-1-Aminopropan-2-ol; 3-Phosphonooxypyruvate; L-2,4-Diaminobutanoate; L-2-Amino-3-oxobutanoic acid; L-Allothreonine; Ectoine; N(gamma)-Acetyldiaminobutyrate; 5-Hydroxyectoine; N(alpha)-Acetyl-L-2,4-diaminobutyrate

Modules complete in this genome
- Serine biosynthesis, glycerate-3P => serine (M00020)
- Cysteine biosynthesis, homocysteine + serine => cysteine (M00338)
- Creatine pathway (M00047)
- Betaine biosynthesis, choline => betaine (M00555)
- Glycine cleavage system (M00621)
- Betaine metabolism, animals, betaine => glycine (M00974)

Related pathways
- Glycolysis / Gluconeogenesis; Citrate cycle (TCA cycle); Purine metabolism; Alanine, aspartate and glutamate metabolism; Cysteine and methionine metabolism; Valine, leucine and isoleucine biosynthesis; Arginine and proline metabolism; D-Amino acid metabolism; Glycerophospholipid metabolism; Sphingolipid metabolism; Pyruvate metabolism; Glyoxylate and dicarboxylate metabolism; Propanoate metabolism; Porphyrin metabolism; Sulfur metabolism

References
- Nishizuka Y et al. [Cellular Functions and Metabolic Maps] (In Japanese) Tokyo Kagaku Dojin (1997)
- Kuhlmann AU and Bremer E. Osmotically regulated synthesis of the compatible solute ectoine in Bacillus pasteurii and related Bacillus spp. Appl Environ Microbiol 68:772-83 (2002) doi:10.1128/AEM.68.2.772-783.2002
- Canovas D et al. Role of Ngamma-acetyldiaminobutyrate as an enzyme stabilizer and an intermediate in the biosynthesis of hydroxyectoine. Appl Environ Microbiol 65:3774-9 (1999) doi:10.1128/AEM.65.9.3774-3779.1999
- Bursy J et al. Osmotically induced synthesis of the compatible solute hydroxyectoine is mediated by an evolutionarily conserved ectoine hydroxylase. J Biol Chem 282:31147-55 (2007) doi:10.1074/jbc.M704023200
- Garcia-Estepa R et al. The ectD gene, which is involved in the synthesis of the compatible solute hydroxyectoine, is essential for thermoprotection of the halophilic bacterium Chromohalobacter salexigens. J Bacteriol 188:3774-84 (2006) doi:10.1128/JB.00136-06
- Arevalo-Rodriguez M et al. FKBP12 controls aspartate pathway flux in Saccharomyces cerevisiae to prevent toxic intermediate accumulation. Eukaryot Cell 3:1287-96 (2004) doi:10.1128/EC.3.5.1287-1296.2004
- Rees WD and Hay SM. The biosynthesis of threonine by mammalian cells: expression of a complete bacterial biosynthetic pathway in an animal cell. Biochem J 309 ( Pt 3):999-1007 (1995) PMID:7639721
- Jacques SL et al. Characterization of yeast homoserine dehydrogenase, an antifungal target: the invariant histidine 309 is important for enzyme integrity. Biochim Biophys Acta 1544:28-41 (2001) doi:10.1016/S0167-4838(00)00203-X
- Chen X et al. Production of the neuromodulator H2S by cystathionine beta-synthase via the condensation of cysteine and homocysteine. J Biol Chem 279:52082-6 (2004) doi:10.1074/jbc.C400481200
